A KEGG organism pathway
Organism: Antechinus flavipes (yellow-footed antechinus) (Eukaryotes > Animals > Mammals > other Metatheria)
Derived from the reference map by orthology, which does not show that the pathway is active here.

Interactions and regulation (reference wiring, genes placed by orthology):
  DRD2/CNR1 activates GNAI1 group (GNAI1, GNAI2, GNAI3, GNAO1).
  Calcium cation binds CALM2 group (CALM2, CALM1, CALML4, CALML6, CALM3, 127564795 [CALM]).
  CALM2 group activates ADCY1 group (ADCY1, ADCY2, ADCY3, ADCY4, ADCY5, ADCY6, ADCY7, ADCY8, ADCY9).
  ADCY1 group activates 3',5'-Cyclic AMP.
  3',5'-Cyclic AMP activates RAPGEF3/RAPGEF4.
  RAPGEF3/RAPGEF4 activates RAP1A/RAP1B/127541432 [RAP1B].
  MRAS inhibits RAPGEF5.
  RAPGEF5 activates RAP1A/RAP1B/127541432 [RAP1B].
  GDP binds RAP1A/RAP1B/127541432 [RAP1B].
  DOCK4 activates RAP1A/RAP1B/127541432 [RAP1B].
  RAP1GAP activates RAP1A/RAP1B/127541432 [RAP1B].
  RAP1A/RAP1B/127541432 [RAP1B] activates APBB1IP, ARAP3, the complex of SRC + FARP2, the complex of VAV1/VAV2/VAV3 + TIAM1, AFDN, KRIT1, RGS14, RASSF5, PRKD3/PRKD1/PRKD2, BRAF, MAP2K3/MAP2K6, PIK3CA group (PIK3CA, PIK3CB, PIK3CD, PIK3R2, PIK3R1, PIK3R3) and PLCE1.
  RAP1A/RAP1B/127541432 [RAP1B] inhibits ID1 and RALGDS.
  RALGDS activates RALA/RALB and RAC1/RAC2/RAC3.
  ID1 inhibits THBS1.
  ARAP3 activates RHOA/127541249 [RHOA]/127549354 [RHOA].
  RHOA/127541249 [RHOA]/127549354 [RHOA] activates ACTG1 group (ACTG1, ACTB, 127540814 [ACTB_G1], 127542395 [ACTB_G1], 127547611 [ACTB_G1], 127551984 [ACTB_G1]).
  APBB1IP activates PFN4 group (PFN4, PFN3, PFN2, PFN1) and VASP/ENAH/EVL.
  VASP/ENAH/EVL activates ACTG1 group.
  PFN4 group activates ACTG1 group.
  The complex of SRC + FARP2 activates CDC42/127564730 [CDC42].
  CDC42/127564730 [CDC42] activates ACTG1 group and the complex of PRKCZ/PRKCI + PARD6G group (PARD6G, PARD6A, PARD6B, 127561495 [PARD6]) + PARD3.
  RASSF5 activates ITGAL group (ITGAL, ITGB2, ITGB1, 127561135 [ITGAM]).
  RGS14 activates ITGAL group.
  KRIT1 activates CTNNB1.
  CTNNB1 activates CDH1.
  AFDN activates CTNND1.
  AFDN inhibits SIPA1.
  SIPA1 activates RAP1A/RAP1B/127541432 [RAP1B].
  CTNND1 activates CDH1.
  The complex of VAV1/VAV2/VAV3 + TIAM1 activates RAC1/RAC2/RAC3.
  RAC1/RAC2/RAC3 activates the complex of PRKCZ/PRKCI + PARD6G group + PARD3.
  PIK3CA group activates AKT1/AKT2/AKT3.
  MAP2K3/MAP2K6 activates MAPK11 group (MAPK11, MAPK12, MAPK13, MAPK14).
  BRAF activates MAP2K1/MAP2K2.
  MAP2K1/MAP2K2 activates MAPK1/MAPK3 by phosphorylation.
  PRKD3/PRKD1/PRKD2 activates ITGAL group.
  F2R group (F2R, F2RL3, P2RY1, LPAR2, LPAR3, LPAR4, LPAR5, ADORA2A, ADORA2B, 127544381 [LPAR1]) activates GNAS and 127541331 [GNAQ].
  127541331 [GNAQ] activates PLCB3 group (PLCB3, PLCB4, PLCB1, PLCB2).
  PLCB3 group activates Diacylglycerol and Calcium cation.
  Calcium cation activates RASGRP2.
  RASGRP2 activates RAP1A/RAP1B/127541432 [RAP1B].
  Diacylglycerol activates RASGRP3.
  RASGRP3 activates RAP1A/RAP1B/127541432 [RAP1B].
  GNAS activates ADCY1 group.
  SIPA1L1 activates RAP1A/RAP1B/127541432 [RAP1B].
  SIPA1L2 activates RAP1A/RAP1B/127541432 [RAP1B].
  EGF group (EGF, FGF1, FGF2, FGF19, FGF21, FGF23, NGF, INS, IGF1, PDGFA, PDGFB, PDGFC, CSF1, KITLG, VEGFA, VEGFB, PGF, VEGFC, VEGFD, ANGPT1, ANGPT2, ANGPT4) activates EGFR group (EGFR, FGFR1, FGFR2, FGFR3, FGFR4, NGFR, INSR, IGF1R, PDGFRA, PDGFRB, CSF1R, KIT, FLT1, FLT4, KDR, MET, TEK, EPHA2, 127543051 [FLT1]).
  EGFR group activates PLCB3 group and CRKL/CRK.
  CRKL/CRK activates RAPGEF1.
  RAPGEF1 activates RAP1A/RAP1B/127541432 [RAP1B].
  CDH1 activates RAPGEF1.
  BCAR1 activates CRKL/CRK.
  CTNNB1 activates MAGI1/MAGI2/MAGI3.
  MAGI1/MAGI2/MAGI3 activates RAPGEF2/RAPGEF6.
  RAPGEF2/RAPGEF6 activates RAP1A/RAP1B/127541432 [RAP1B].
  LAT activates the complex of LCP2 + FYB1 + SKAP1.
  PLCG1 activates Diacylglycerol and Calcium cation.
  Diacylglycerol activates PRKCA/PRKCB/PRKCG.
  PRKCA/PRKCB/PRKCG activates PRKD3/PRKD1/PRKD2.
  PRKD3/PRKD1/PRKD2 activates RAP1A/RAP1B/127541432 [RAP1B].
  The complex of LCP2 + SKAP1 activates RAP1A/RAP1B/127541432 [RAP1B].
  GTP binds RAP1A/RAP1B/127541432 [RAP1B].
  HRAS group (HRAS, KRAS, NRAS, RRAS, 127537819 [KRAS], 127537860 [KRAS], 127538037 [KRAS], 127538119 [KRAS], 127538128 [KRAS], 127538787 [KRAS], 127538953 [KRAS], 127539191 [KRAS], 127539349 [KRAS], 127539435 [KRAS], 127539441 [KRAS], 127541495 [KRAS], 127564364 [KRAS], 127564665 [KRAS], 127564858 [KRAS], 127564890 [KRAS], 127564892 [KRAS], 127538788 [NRAS], 127538790 [NRAS], 127538791 [NRAS], 127538792 [NRAS], 127538794 [NRAS], 127541494 [NRAS]) activates BRAF, RAF1 and PLCE1.
  HRAS group binds GTP.
  RAF1 activates MAP2K1/MAP2K2.

Genes:
  PIK3CA (127552891): phosphatidylinositol 4,5-bisphosphate 3-kinase catalytic subunit alpha isoform isoform X1 [K00922; EC 2.7.1.153]
  PIK3CB (127554245): phosphatidylinositol 4,5-bisphosphate 3-kinase catalytic subunit beta isoform [K00922; EC 2.7.1.153]
  PIK3CD (127555896): phosphatidylinositol 4,5-bisphosphate 3-kinase catalytic subunit delta isoform [K00922; EC 2.7.1.153]
  PLCG1 (127550395): 1-phosphatidylinositol 4,5-bisphosphate phosphodiesterase gamma-1 isoform X1 [K01116; EC 3.1.4.11]
  CTNNB1 (127539437): catenin beta-1 isoform X1 [K02105]
  CALM2 (127548058): calmodulin-2 [K02183]
  CALM1 (127549410): calmodulin-1 [K02183]
  CALML4 (127551228): calmodulin-like protein 4 isoform X1 [K02183]
  CALML6 (127555994): calmodulin-like protein 6 [K02183]
  CALM3 (127556283): calmodulin-3 [K02183]
  127564795: calmodulin-A-like [K02183]
  NGF (127559262): beta-nerve growth factor [K02582]
  NGFR (127560305): tumor necrosis factor receptor superfamily member 16 [K02583]
  PIK3R2 (127545225): phosphatidylinositol 3-kinase regulatory subunit beta [K02649]
  PIK3R1 (127558297): phosphatidylinositol 3-kinase regulatory subunit alpha isoform X1 [K02649]
  PIK3R3 (127563398): phosphatidylinositol 3-kinase regulatory subunit gamma isoform X1 [K02649]
  PRKCA (127560569): protein kinase C alpha type [K02677; EC 2.7.11.13]
  HRAS (127540068): GTPase HRas [K02833]
  F2R (127558722): coagulation factor II (thrombin) receptor [K03914]
  DRD2 (127555002): dopamine receptor D2 [K04145]
  F2RL3 (127543492): coagulation factor II (thrombin) receptor-like 3 [K04236]
  PARD3 (127564166): partitioning defective 3 homolog isoform X1 [K04237]
  ADORA2A (127545896): adenosine receptor A2a [K04266]
  ADORA2B (127558774): adenosine receptor A2b [K04267]
  P2RY1 (127558397): P2Y purinoceptor 1 [K04270]
  LPAR4 (127542631): lysophosphatidic acid receptor 4 [K04275]
  CNR1 (127561988): cannabinoid receptor 1 [K04277]
  127544381: lysophosphatidic acid receptor 1-like [K04289]
  LPAR2 (127544698): lysophosphatidic acid receptor 2 [K04291]
  LPAR3 (127563033): lysophosphatidic acid receptor 3 [K04294]
  RAPGEF4 (127557765): rap guanine nucleotide exchange factor 4 isoform X1 [K04351]
  RAP1A (127559326): Ras-related protein Rap-1A [K04353]
  EGF (127540419): pro-epidermal growth factor isoform X1 [K04357]
  PDGFA (127564197): platelet-derived growth factor subunit A [K04359]
  EGFR (127553324): epidermal growth factor receptor [K04361; EC 2.7.10.1]
  FGFR1 (127548241): fibroblast growth factor receptor 1 isoform X1 [K04362; EC 2.7.10.1]
  PDGFRA (127539873): platelet-derived growth factor receptor alpha [K04363; EC 2.7.10.1]
  BRAF (127539354): serine/threonine-protein kinase B-raf isoform X1 [K04365; EC 2.7.11.1]
  RAF1 (127552087): RAF proto-oncogene serine/threonine-protein kinase isoform X1 [K04366; EC 2.7.11.1]
  MAP2K1 (127551242): dual specificity mitogen-activated protein kinase kinase 1 [K04368; EC 2.7.12.2]
  MAP2K2 (127544950): dual specificity mitogen-activated protein kinase kinase 2 [K04369; EC 2.7.12.2]
  MAPK1 (127545795): mitogen-activated protein kinase 1 isoform X1 [K04371; EC 2.7.11.24]
  MAPK3 (127556083): mitogen-activated protein kinase 3 [K04371; EC 2.7.11.24]
  RAC1 (127564510): ras-related C3 botulinum toxin substrate 1 [K04392]
  CDC42 (127555744): cell division control protein 42 homolog isoform X1 [K04393]
  127564730: cell division control protein 42 homolog [K04393]
  MAP2K3 (127563289): dual specificity mitogen-activated protein kinase kinase 3 isoform X1 [K04432; EC 2.7.12.2]
  MAP2K6 (127560548): dual specificity mitogen-activated protein kinase kinase 6 [K04433; EC 2.7.12.2]
  CRKL (127545779): crk-like protein [K04438]
  CRK (127558845): adapter molecule crk isoform X1 [K04438]
  MAPK11 (127538834): mitogen-activated protein kinase 11 [K04441; EC 2.7.11.24]
  MAPK12 (127538838): mitogen-activated protein kinase 12 [K04441; EC 2.7.11.24]
  MAPK13 (127561225): mitogen-activated protein kinase 13 [K04441; EC 2.7.11.24]
  MAPK14 (127561226): mitogen-activated protein kinase 14 isoform X1 [K04441; EC 2.7.11.24]
  AKT1 (127549861): RAC-alpha serine/threonine-protein kinase [K04456; EC 2.7.11.1]
  AKT2 (127556193): RAC-beta serine/threonine-protein kinase [K04456; EC 2.7.11.1]
  AKT3 (127559596): RAC-gamma serine/threonine-protein kinase isoform X1 [K04456; EC 2.7.11.1]
  127541249: transforming protein RhoA-like isoform X1 [K04513]
  127549354: transforming protein RhoA-like [K04513]
  RHOA (127554850): transforming protein RhoA [K04513]
  INS (127540738): insulin [K04526]
  INSR (127545340): insulin receptor isoform X1 [K04527; EC 2.7.10.1]
  GNAO1 (127550729): guanine nucleotide-binding protein G(o) subunit alpha [K04534]
  GNAI1 (127538251): guanine nucleotide-binding protein G(i) subunit alpha [K04630]
  GNAI2 (127554531): guanine nucleotide-binding protein G(i) subunit alpha [K04630]
  GNAI3 (127559382): guanine nucleotide-binding protein G(i) subunit alpha [K04630]
  GNAS (127548965): guanine nucleotide-binding protein G(s) subunit alpha [K04632]
  127541331: guanine nucleotide-binding protein G(q) subunit alpha [K04634]
  ID1 (127550462): DNA-binding protein inhibitor ID-1 [K04680]
  IGF1R (127551347): insulin-like growth factor 1 receptor [K05087; EC 2.7.10.1]
  PDGFRB (127550081): platelet-derived growth factor receptor beta [K05089; EC 2.7.10.1]
  CSF1R (127550077): macrophage colony-stimulating factor 1 receptor [K05090; EC 2.7.10.1]
  KIT (127539887): mast/stem cell growth factor receptor Kit isoform X1 [K05091; EC 2.7.10.1]
  FGFR2 (127551650): fibroblast growth factor receptor 2 isoform X1 [K05093; EC 2.7.10.1]
  FGFR3 (127541109): fibroblast growth factor receptor 3 isoform X1 [K05094; EC 2.7.10.1]
  FGFR4 (127550271): fibroblast growth factor receptor 4 [K05095; EC 2.7.10.1]
  127543051: vascular endothelial growth factor receptor kdr-like [K05096; EC 2.7.10.1]
  FLT1 (127554717): vascular endothelial growth factor receptor 1 [K05096; EC 2.7.10.1]
  FLT4 (127550307): vascular endothelial growth factor receptor 3 [K05097; EC 2.7.10.1]
  KDR (127539795): vascular endothelial growth factor receptor 2 [K05098; EC 2.7.10.1]
  MET (127538921): hepatocyte growth factor receptor [K05099; EC 2.7.10.1]
  EPHA2 (127555822): ephrin type-A receptor 2 isoform X1 [K05103; EC 2.7.10.1]
  TEK (127537989): angiopoietin-1 receptor [K05121; EC 2.7.10.1]
  GRIN1 (127549073): glutamate receptor ionotropic, NMDA 1 [K05208]
  GRIN2A (127539347): glutamate receptor ionotropic, NMDA 2A [K05209]
  127538667: glutamate receptor ionotropic, NMDA 2B [K05210]
  VEGFA (127561450): vascular endothelial growth factor A [K05448]
  VEGFC (127541747): vascular endothelial growth factor C/D [K05449]
  VEGFD (127553618): vascular endothelial growth factor C/D [K05449]
  PDGFC (127540884): platelet-derived growth factor C [K05450]
  CSF1 (127559368): macrophage colony-stimulating factor 1 [K05453]
  IGF1 (127537871): insulin-like growth factor I isoform X1 [K05459]
  KITLG (127538865): KIT ligand [K05461]
  ANGPT1 (127544365): angiopoietin 1 [K05465]
  ANGPT2 (127548547): angiopoietin 2 [K05466]
  ANGPT4 (127550491): angiopoietin 4 [K05467]
  MAGI2 (127564255): atrophin-1 interacting protein 1 [K05629]
  MAGI1 (127550958): atrophin-1 interacting protein 3 (BAI1-associated protein 1) [K05631]
  CDH1 (127547749): cadherin-1 [K05689]
  CTNND1 (127541962): catenin (cadherin-associated protein), delta 1 [K05690]
  127540814: actin-3 isoform X1 [K05692]
  127542395: actin, cytoplasmic 1-like [K05692]
  127547611: actin, cytoskeletal 4-like [K05692]
  127551984: actin, cytoplasmic type 5 [K05692]
  ACTG1 (127560651): actin, cytoplasmic 2 [K05692]
  ACTB (127563434): actin, cytoplasmic 1 isoform X1 [K05692]
  AFDN (127562421): afadin [K05702]
  SRC (127550415): proto-oncogene tyrosine-protein kinase Src isoform X1 [K05704; EC 2.7.10.2]
  ITGAL (127563043): integrin alpha-L [K05718]
  ITGB1 (127539184): integrin beta-1 isoform X1 [K05719]
  BCAR1 (127547693): breast cancer anti-estrogen resistance 1 [K05726]
  VAV1 (127544858): proto-oncogene vav [K05730]
  VAV2 (127550959): guanine nucleotide exchange factor VAV2 isoform X1 [K05730]
  VAV3 (127559419): guanine nucleotide exchange factor VAV3 isoform X1 [K05730]
  TIAM1 (127553845): T-lymphoma invasion and metastasis-inducing protein 1 [K05731]
  ENAH (127559535): enabled [K05746]
  PFN4 (127547267): profilin-4 [K05759]
  PFN3 (127550287): profilin-3 [K05759]
  PFN2 (127552952): profilin-2 isoform X1 [K05759]
  PFN1 (127560946): profilin-1 [K05759]
  PLCB3 (127539641): 1-phosphatidylinositol 4,5-bisphosphate phosphodiesterase beta-3 isoform X1 [K05858; EC 3.1.4.11]
  PLCB4 (127548499): 1-phosphatidylinositol 4,5-bisphosphate phosphodiesterase beta-4 isoform X1 [K05858; EC 3.1.4.11]
  PLCB1 (127548500): 1-phosphatidylinositol 4,5-bisphosphate phosphodiesterase beta-1 isoform X1 [K05858; EC 3.1.4.11]
  PLCB2 (127549225): 1-phosphatidylinositol 4,5-bisphosphate phosphodiesterase beta-2 isoform X1 [K05858; EC 3.1.4.11]
  PLCE1 (127551712): 1-phosphatidylinositol 4,5-bisphosphate phosphodiesterase epsilon-1 isoform X1 [K05860; EC 3.1.4.11]
  PRKCI (127552867): protein kinase C iota type [K06069; EC 2.7.11.13]
  PRKD3 (127547985): serine/threonine-protein kinase D3 [K06070; EC 2.7.11.13]
  PRKD1 (127549364): serine/threonine-protein kinase D1 isoform X1 [K06070; EC 2.7.11.13]
  PRKD2 (127556262): serine/threonine-protein kinase D2 [K06070; EC 2.7.11.13]
  FARP2 (127558350): FERM, RhoGEF and pleckstrin domain protein 2 [K06082]
  PARD6G (127544093): partitioning defective 6 homolog gamma [K06093]
  PARD6A (127547893): partitioning defective 6 homolog alpha isoform X1 [K06093]
  PARD6B (127548914): partitioning defective 6 homolog beta [K06093]
  127561495: partitioning defective 6 homolog gamma-like [K06093]
  MAGI3 (127559303): membrane-associated guanylate kinase-related [K06112]
  VASP (127556310): vasodilator-stimulated phosphoprotein isoform X1 [K06274]
  RAPGEF1 (127550912): rap guanine nucleotide exchange factor 1 [K06277]
  127561135: integrin alpha-M-like [K06461]
  ITGB2 (127562511): integrin beta-2 isoform X1 [K06464]
  ITGA2B (127560346): integrin alpha-IIb isoform X1 [K06476]
  ITGB3 (127560390): integrin beta-3 [K06493]
  LCP2 (127550190): lymphocyte cytosolic protein 2 [K07361]
  LAT (127555820): linker for activation of T-cells family member 1 isoform X1 [K07362]
  127537819: GTPase NRas-like [K07827]
  127537860: GTPase NRas-like [K07827]
  127538037: ras-like protein [K07827]
  127538119: ras-like protein [K07827]
  127538128: LOW QUALITY PROTEIN: ras-like protein [K07827]
  127538787: ras-like protein [K07827]
  127538953: ras-like protein [K07827]
  127539191: ras-like protein [K07827]
  127539349: GTPase NRas-like [K07827]
  127539435: ras-like protein [K07827]
  127539441: ras protein let-60-like [K07827]
  127541495: ras-like protein [K07827]
  127564364: ras-like protein [K07827]
  127564665: ras-like protein [K07827]
  KRAS (127564806): GTPase KRas isoform X1 [K07827]
  127564858: GTPase KRas-like [K07827]
  127564890: ras-like protein [K07827]
  127564892: GTPase NRas-like [K07827]
  127538788: GTPase NRas-like [K07828]
  127538790: GTPase NRas-like [K07828]
  127538791: GTPase NRas-like [K07828]
  127538792: GTPase NRas-like [K07828]
  127538794: GTPase NRas-like [K07828]
  127541494: ras-like protein [K07828]
  NRAS (127559280): GTPase NRas [K07828]
  RRAS (127556578): ras-related protein R-Ras [K07829]
  MRAS (127554241): ras-related protein M-Ras [K07831]
  RALA (127550041): ras-related protein Ral-A [K07834]
  RALB (127554319): ras-related protein Ral-B [K07835]
  RAP1B (127538164): ras-related protein Rap-1b [K07836]
  127541432: ras-related protein Rap-1b-like [K07836]
  RAC2 (127538176): ras-related C3 botulinum toxin substrate 2 [K07860]
  RAC3 (127560617): ras-related C3 botulinum toxin substrate 3 isoform X1 [K07861]
  SIPA1 (127540743): signal-induced proliferation-associated gene 1 [K08013]
  RAPGEF3 (127537825): Rap guanine nucleotide exchange factor 3 [K08014]
  RASSF5 (127562634): ras association domain-containing protein 5 isoform X1 [K08015]
  RAPGEF2 (127540766): Rap guanine nucleotide exchange factor 2 [K08018]
  RAPGEF5 (127564693): Rap guanine nucleotide exchange factor 5 [K08019]
  RAPGEF6 (127549833): Rap guanine nucleotide exchange factor 6 [K08020]
  ADCY1 (127544134): adenylate cyclase 1 [K08041; EC 4.6.1.1]
  ADCY2 (127543614): adenylate cyclase 2 [K08042; EC 4.6.1.1]
  ADCY3 (127548786): adenylate cyclase 3 [K08043; EC 4.6.1.1]
  ADCY4 (127551100): adenylate cyclase 4 [K08044; EC 4.6.1.1]
  ADCY5 (127554148): adenylate cyclase 5 [K08045; EC 4.6.1.1]
  ADCY6 (127564773): adenylate cyclase 6 [K08046; EC 4.6.1.1]
  ADCY7 (127550695): adenylate cyclase 7 [K08047; EC 4.6.1.1]
  ADCY8 (127544457): adenylate cyclase 8 [K08048; EC 4.6.1.1]
  ADCY9 (127542142): adenylate cyclase 9 [K08049; EC 4.6.1.1]
  LPAR5 (127539373): lysophosphatidic acid receptor 5 [K08390]
  RALGDS (127550939): ral guanine nucleotide dissociation stimulator isoform X1 [K08732]
  RASGRP2 (127540089): RAS guanyl-releasing protein 2 [K12361]
  RASGRP3 (127548645): RAS guanyl-releasing protein 3 [K12362]
  ARAP3 (127550035): arf-GAP with Rho-GAP domain, ANK repeat and PH domain-containing protein 3 isoform X1 [K12490]
  THBS1 (127549212): thrombospondin-1 [K16857]
  VEGFB (127540655): vascular endothelial growth factor B [K16858]
  PGF (127549494): placenta growth factor [K16859]
  PDGFB (127538304): platelet-derived growth factor subunit B [K17386]
  DOCK4 (127564514): dedicator of cytokinesis protein 4 isoform X1 [K17697]
  FYB1 (127556772): FYN binding protein [K17698]
  SKAP1 (127560269): src kinase associated phosphoprotein 1 [K17699]
  RAP1GAP (127555749): RAP1 GTPase activating protein 1 [K17700]
  SIPA1L1 (127549539): signal-induced proliferation-associated 1 like protein 1 [K17701]
  SIPA1L2 (127559658): signal-induced proliferation-associated 1 like protein 2 [K17702]
  SIPA1L3 (127556175): signal-induced proliferation-associated 1 like protein 3 [K17703]
  APBB1IP (127564471): amyloid beta A4 precursor protein-binding family B member 1-interacting protein [K17704]
  KRIT1 (127564531): Krev interaction trapped protein 1 [K17705]
  RGS14 (127550289): regulator of G-protein signaling 14 [K17706]
  FGF1 (127550053): fibroblast growth factor 1 [K18496]
  FGF2 (127541481): fibroblast growth factor 2 [K18497]
  PRKCZ (127555989): protein kinase C zeta type isoform X1 [K18952; EC 2.7.11.13]
  PRKCB (127541963): protein kinase C beta type isoform X1 [K19662; EC 2.7.11.13]
  PRKCG (127556522): protein kinase C gamma type [K19663; EC 2.7.11.13]
  FGF23 (127564296): fibroblast growth factor 23 [K22428]
  FGF21 (127556581): fibroblast growth factor 21 [K22429]
  FGF19 (127541717): fibroblast growth factor 19 [K22603]
  EVL (127549914): Ena/VASP-like protein [K23487]

This pathway is Rap1 signaling pathway - Antechinus flavipes (yellow-footed antechinus).
KEGG pathway afz04015
Class: Environmental Information Processing > Signal transduction
